Organism: Pseudogulbenkiania subflava DSM 22618. Proteins placed by automatic annotation (unreviewed entries).

Sub-pathway: D-ribose 5-phosphate from beta-D-ribopyranose
Step 2 of 2: ribokinase (EC 2.7.1.15). Genes: rbsK (SAMN02745746_03429, A0A1Y6C6G7)
  D-ribose + ATP = D-ribose 5-phosphate + ADP + H(+) [RHEA:13697]

Pathway: D-ribose degradation (carbohydrate metabolism) in Pseudogulbenkiania subflava DSM 22618.
